Organism: Solanum lycopersicum. Proteins placed by automatic annotation (unreviewed entries).

Sub-pathway: UMP from uridine
Step 1 of 1: uridine/cytidine kinase (EC 2.7.1.48). Genes: LOC101253028 (A0A3Q7I9Q4)
  uridine + ATP = UMP + ADP + H(+) [RHEA:16825]
  cytidine + ATP = CMP + ADP + H(+) [RHEA:24674]
Step 1 of 1: uridine/cytidine kinase (EC 2.7.1.48). Genes: Solyc02g067880.2 (A0A3Q7F134), Solyc07g065900.3 (A0A3Q7HG29)
  cytidine + ATP = CMP + ADP + H(+) [RHEA:24674]
  uridine + ATP = UMP + ADP + H(+) [RHEA:16825]

Not placed at a step:
Other members. Genes: Solyc06g065570.3 (A0A3Q7GYZ8), LOC101256028 (A0A3Q7IUF1)

Pathway: UMP biosynthesis via salvage pathway (pyrimidine metabolism) in Solanum lycopersicum.
